Valine, leucine, and isoleucine metabolism in Gemmiger formicilis ERR1204047
Subsystem of AGORA2 Gemmiger formicilis ERR1204047, a genome-scale metabolic model of Gemmiger formicilis ERR1204047, version 2.01. It holds 23 reactions and 12 genes.
Reactions are grouped by the subsystem they have in other AGORA2 strains.

reaction | equation | compartment | EC | gene rule | PMID
23DHMPO: (R)-2,3-Dihydroxy-3-methylpentanoate:NADP+ oxidoreductase | (R)-2,3-Dihydroxy-3-methylpentanoate + NADP+ <-> (R)-3-Hydroxy-3-methyl-2-oxopentanoate + H+ + NADPH | cytoplasm | 1.1.1.86 | ERR1204047.contigs.RAST.CDS.2314 | -
2AHBUTI: (S)-2-Aceto-2-hydroxybutanoate isomerase | (S)-2-Aceto-2-hydroxybutanoate <-> (R)-3-Hydroxy-3-methyl-2-oxopentanoate | cytoplasm | 1.1.1.86, 5.4.99.3 | ERR1204047.contigs.RAST.CDS.2314 | -
ACOADH2: acyl-CoA dehydrogenase (Isobutiryl-CoA) | 2 isobutyryl-CoA(4-) + O2 -> 2 2-Methylprop-2-enoyl-CoA + 2 H2O | cytoplasm | 1.3.8.1 | ERR1204047.contigs.RAST.CDS.2407 | -
DHAD1: dihydroxy-acid dehydratase (2,3-dihydroxy-3-methylbutanoate) | (R)-2,3-Dihydroxy-3-methylbutanoate -> 3-methyl-2-oxobutanoate + H2O | cytoplasm | 4.2.1.9 | ERR1204047.contigs.RAST.CDS.2315 | -
3MOBS: 3-methyl-2-oxobutanoate synthase | 3-Carboxy-3-hydroxy-4-methylpentanoate + CoA + H+ <-> 3-methyl-2-oxobutanoate + Acetyl-CoA + H2O | cytoplasm | 2.3.3.13, 4.1.3.12 | ERR1204047.contigs.RAST.CDS.1200 | -
VALTA: Valine Transaminase | 2-Oxoglutarate + L-valine <-> 3-methyl-2-oxobutanoate + L-glutamate | cytoplasm | 2.6.1.42, 2.6.1.6 | ERR1204047.contigs.RAST.CDS.2143 | -
ILETA: Isoleucine Transaminase | 2-Oxoglutarate + L-isoleucine <-> 3-methyl-2-oxopentanoate + L-glutamate | cytoplasm | 2.6.1.42 | ERR1204047.contigs.RAST.CDS.2143 | -
OIVD3: 2-oxoisovalerate dehydrogenase (acylating; 3-methyl-2-oxopentanoate) | 3-methyl-2-oxopentanoate + CoA + NAD+ -> 2-methylbutanoyl-CoA(4-) + CO2 + NADH | cytoplasm | 1.2.1.25 | - | -
ACOAD20: (S)-2-methylbutanoyl-CoA:oxygen 2,3-oxidoreductase | 2 2-methylbutanoyl-CoA(4-) + O2 -> 2 2-methylcrotonoyl-CoA(4-) + 2 H2O | cytoplasm | 1.3.8.1 | ERR1204047.contigs.RAST.CDS.2407 | -
LEUTA: Leucine Transaminase | 2-Oxoglutarate + L-leucine <-> 4-methyl-2-oxopentanoate + L-glutamate | cytoplasm | 2.6.1.42, 2.6.1.6, 2.6.1.67 | ERR1204047.contigs.RAST.CDS.2143 | -
OIVD1r: 2-oxoisovalerate dehydrogenase (acylating; 4-methyl-2-oxopentaoate) | 4-methyl-2-oxopentanoate + CoA + NAD+ <-> CO2 + Isovaleryl-CoA + NADH | cytoplasm | 1.2.1.25 | - | -
DHAD2: Dihydroxy-acid dehydratase (2,3-dihydroxy-3-methylpentanoate) | (R)-2,3-Dihydroxy-3-methylpentanoate -> 3-methyl-2-oxopentanoate + H2O | cytoplasm | 4.2.1.9 | ERR1204047.contigs.RAST.CDS.2315 | -
HIBD: 3 hydroxyisobutyrate dehydrogenase | 3-hydroxy-2-methylpropanoate + NAD+ -> 2-methyl-3-oxopropanoate + H+ + NADH | cytoplasm | 1.1.1.31 | ERR1204047.contigs.RAST.CDS.2406 | -
IPMDr: 3-isopropylmalate dehydrogenase (EC 1.1.1.85) | 3-Carboxy-2-hydroxy-4-methylpentanoate + NAD+ <-> 3-Carboxy-4-methyl-2-oxopentanoate + H+ + NADH | cytoplasm | 1.1.1.85 | ERR1204047.contigs.RAST.CDS.1197 | -
IPPMIa: 3-isopropylmalate dehydratase | 3-Carboxy-2-hydroxy-4-methylpentanoate <-> 2-Isopropylmaleate + H2O | cytoplasm | 4.2.1.33 | ERR1204047.contigs.RAST.CDS.1198 or ERR1204047.contigs.RAST.CDS.1199 or (ERR1204047.contigs.RAST.CDS.1199 and ERR1204047.contigs.RAST.CDS.1198) | -
IPPMIb: 2-isopropylmalate hydratase | 2-Isopropylmaleate + H2O <-> 3-Carboxy-3-hydroxy-4-methylpentanoate | cytoplasm | 4.2.1.33 | ERR1204047.contigs.RAST.CDS.1198 or ERR1204047.contigs.RAST.CDS.1199 or (ERR1204047.contigs.RAST.CDS.1198 and ERR1204047.contigs.RAST.CDS.1199) | -
KARA1: ketol-acid reductoisomerase (2,3-dihydroxy-3-methylbutanoate) | (R)-2,3-Dihydroxy-3-methylbutanoate + NADP+ <-> (S)-2-Acetolactate + H+ + NADPH | cytoplasm | 1.1.1.86 | ERR1204047.contigs.RAST.CDS.2314 | -
ACLS_b: 2-Acetolactate pyruvate-lyase (carboxylating) | (S)-2-Acetolactate + Thiamine diphosphate <-> Hydroxy ethyl Thiamin diphosphate + Pyruvate | cytoplasm | 2.2.1.6 | ERR1204047.contigs.RAST.CDS.2313 and ERR1204047.contigs.RAST.CDS.2312 | -
ACHBPL: (S)-2-Aceto-2-hydroxybutanoate pyruvate-lyase (carboxylating) | 2-Oxobutanoate + Hydroxy ethyl Thiamin diphosphate <-> (S)-2-Aceto-2-hydroxybutanoate + Thiamine diphosphate | cytoplasm | 2.2.1.6 | ERR1204047.contigs.RAST.CDS.2312 and ERR1204047.contigs.RAST.CDS.2313 | -
ACLS_a: pyruvatethiamin diphosphate acetaldehydetransferase | H+ + Pyruvate + Thiamine diphosphate -> CO2 + Hydroxy ethyl Thiamin diphosphate | cytoplasm | 2.2.1.6 | ERR1204047.contigs.RAST.CDS.2312 and ERR1204047.contigs.RAST.CDS.2313 | -
ALACI: (S)-2-Acetolactate isomerase | (S)-2-Acetolactate <-> 2-Oxo-3-hydroxyisovalerate | cytoplasm | 5.4.99.3, 1.1.1.86 | ERR1204047.contigs.RAST.CDS.2314 | -
KARA3: ketol-acid reductoisomerase (2,3-dihydroxy-3-methylbutanoate) | (R)-2,3-Dihydroxy-3-methylbutanoate + NADP+ <-> 2-Oxo-3-hydroxyisovalerate + H+ + NADPH | cytoplasm | 1.1.1.86 | ERR1204047.contigs.RAST.CDS.2314 | -
MACCOAT: 2-Methylacetyl-CoA thiolase | 2-methylacetoacetyl-CoA(4-) + CoA -> Acetyl-CoA + Propanoyl-CoA | cytoplasm | 2.3.1.16 | ERR1204047.contigs.RAST.CDS.2404 | -

Genes: ERR1204047.contigs.RAST.CDS.2314, ERR1204047.contigs.RAST.CDS.1200, ERR1204047.contigs.RAST.CDS.2312, ERR1204047.contigs.RAST.CDS.2313, ERR1204047.contigs.RAST.CDS.2407, ERR1204047.contigs.RAST.CDS.2315, ERR1204047.contigs.RAST.CDS.2406, ERR1204047.contigs.RAST.CDS.2143, ERR1204047.contigs.RAST.CDS.1197, ERR1204047.contigs.RAST.CDS.1198, ERR1204047.contigs.RAST.CDS.1199, ERR1204047.contigs.RAST.CDS.2404